# Cyanoamino acid metabolism - Porifericola rhodea
KEGG pathway prho00460
Organism: Porifericola rhodea (Prokaryotes > Bacteria > Bacteroidota > Porifericola)
Genes are placed on KEGG's reference pathway by orthology. The organism may not use every step.
Class: Metabolism > Metabolism of other amino acids

Reactions:
- alpha-Aminopropiononitrile => Alanine. alpha-Aminopropiononitrile + 2 H2O <=> Alanine + Ammonia (R03542, EC 3.5.5.1). Catalysed by nitrilase: PZB74_04780.
- gamma-Amino-gamma-cyanobutanoate => Glutamate. gamma-Amino-gamma-cyanobutanoate + 2 H2O <=> Glutamate + Ammonia (R01887, EC 3.5.5.1). Catalysed by nitrilase: PZB74_04780.
- L-Asparagine => L-Aspartate. L-Asparagine + H2O <=> L-Aspartate + Ammonia (R00485, EC 3.5.1.1). Catalysed by L-asparaginase: PZB74_09670; L-asparaginase / beta-aspartyl-peptidase: PZB74_07620.
- 3-Cyano-L-alanine => gamma-Glutamyl-beta-cyanoalanine. 3-Cyano-L-alanine + L-Glutamate <=> gamma-Glutamyl-beta-cyanoalanine + H2O (R03970, EC 2.3.2.2). Catalysed by gamma-glutamyltranspeptidase / glutathione hydrolase: PZB74_12065, ggt (PZB74_17150), ggt (PZB74_18170).
- 3-Aminopropiononitrile => gamma-Glutamyl-beta-aminopropiononitrile. 3-Aminopropiononitrile + L-Glutamate <=> gamma-Glutamyl-beta-aminopropiononitrile + H2O (R03971, EC 2.3.2.2). Catalysed by gamma-glutamyltranspeptidase / glutathione hydrolase: PZB74_12065, ggt.
- Dhurrin => (S)-4-Hydroxymandelonitrile. Dhurrin + H2O <=> (S)-4-Hydroxymandelonitrile + beta-D-Glucose (R10035, EC 3.2.1.21). Catalysed by beta-glucosidase: PZB74_16885.
- Glycine <=> L-Serine. 5,10-Methylenetetrahydrofolate + Glycine + H2O <=> Tetrahydrofolate + L-Serine (R00945, EC 2.1.2.1). Catalysed by glycine hydroxymethyltransferase: PZB74_08220.
- Prunasin => Mandelonitrile. Prunasin + H2O <=> Mandelonitrile + D-Glucose (R02558, EC 3.2.1.21). Catalysed by beta-glucosidase: PZB74_16885.
- Amygdalin => Prunasin. Prunasin + D-Glucose <=> Amygdalin + H2O (R02985, EC 3.2.1.21). Catalysed by beta-glucosidase: PZB74_16885.
- Lotaustralin => (2R)-2-Hydroxy-2-methylbutanenitrile. Lotaustralin + H2O <=> (2R)-2-Hydroxy-2-methylbutanenitrile + beta-D-Glucose (R10039, EC 3.2.1.21). Catalysed by beta-glucosidase: PZB74_16885.
- Linamarin => Acetone cyanohydrin. Linamarin + H2O <=> Acetone cyanohydrin + beta-D-Glucose (R10040, EC 3.2.1.21). Catalysed by beta-glucosidase: PZB74_16885.
